Fatty acid biosynthesis - Thiorhodovibrio frisius
KEGG pathway tfri00061
Organism: Thiorhodovibrio frisius (Prokaryotes > Bacteria > other Gammaproteobacteria > Thiorhodovibrio)
The steps and any description are KEGG's general ones. This genome's genes are matched to them by orthology.
Only part of this genome's gene assignments is listed here.
Class: Metabolism > Lipid metabolism

[Fatty acid biosynthesis, elongation (module M00083, complete in this genome)]
1) Acetyl-[acyl-carrier protein] + Malonyl-[acyl-carrier protein] => Acetoacetyl-[acp]. Acetyl-[acyl-carrier protein] + Malonyl-[acyl-carrier protein] <=> Acetoacetyl-[acp] + CO2 + Acyl-carrier protein (R04355, EC 2.3.1.179). Catalysed by 3-oxoacyl-[acyl-carrier-protein] synthase II: fabF (Thiofri_00830).
2) Acetoacetyl-[acp] <=> (3R)-3-Hydroxybutanoyl-[acyl-carrier protein]. (3R)-3-Hydroxybutanoyl-[acyl-carrier protein] + NADP+ <=> Acetoacetyl-[acp] + NADPH + H+ (R04533, EC 1.1.1.100). Catalysed by 3-oxoacyl-[acyl-carrier protein] reductase: fabG_1 (Thiofri_00827).
3) (3R)-3-Hydroxybutanoyl-[acyl-carrier protein] <=> But-2-enoyl-[acyl-carrier protein]. (3R)-3-Hydroxybutanoyl-[acyl-carrier protein] <=> But-2-enoyl-[acyl-carrier protein] + H2O (R04428, EC 4.2.1.59). Catalysed by 3-hydroxyacyl-[acyl-carrier protein] dehydratase / trans-2-decenoyl-[acyl-carrier protein] isomerase: fabA (Thiofri_04451); 3-hydroxyacyl-[acyl-carrier-protein] dehydratase: fabZ (Thiofri_00778).
4) But-2-enoyl-[acyl-carrier protein] <=> Butyryl-[acp]. Butyryl-[acp] + NAD+ <=> But-2-enoyl-[acyl-carrier protein] + NADH + H+ (R04429, EC 1.3.1.9). Catalysed by enoyl-[acyl-carrier protein] reductase I: fabI (Thiofri_04563). Alternatively: Butyryl-[acp] + NADP+ <=> But-2-enoyl-[acyl-carrier protein] + NADPH + H+ (R04430, EC 1.3.1.10). Catalysed by enoyl-[acyl-carrier protein] reductase I: fabI.
5) Butyryl-[acp] + Malonyl-[acyl-carrier protein] => 3-Oxohexanoyl-[acp]. Butyryl-[acp] + Malonyl-[acyl-carrier protein] <=> 3-Oxohexanoyl-[acp] + CO2 + Acyl-carrier protein (R04952, EC 2.3.1.179). Catalysed by 3-oxoacyl-[acyl-carrier-protein] synthase II: fabF.
6) 3-Oxohexanoyl-[acp] <=> (3R)-3-Hydroxyhexanoyl-[acyl-carrier protein]. (3R)-3-Hydroxyhexanoyl-[acyl-carrier protein] + NADP+ <=> 3-Oxohexanoyl-[acp] + NADPH + H+ (R04953, EC 1.1.1.100). Catalysed by 3-oxoacyl-[acyl-carrier protein] reductase: fabG_1.
7) (3R)-3-Hydroxyhexanoyl-[acyl-carrier protein] <=> trans-Hex-2-enoyl-[acp]. (3R)-3-Hydroxyhexanoyl-[acyl-carrier protein] <=> trans-Hex-2-enoyl-[acp] + H2O (R04954, EC 4.2.1.59). Catalysed by 3-hydroxyacyl-[acyl-carrier protein] dehydratase / trans-2-decenoyl-[acyl-carrier protein] isomerase: fabA; 3-hydroxyacyl-[acyl-carrier-protein] dehydratase: fabZ.
8) trans-Hex-2-enoyl-[acp] <=> Hexanoyl-[acp]. Hexanoyl-[acp] + NAD+ <=> trans-Hex-2-enoyl-[acp] + NADH + H+ (R04955, EC 1.3.1.9). Catalysed by enoyl-[acyl-carrier protein] reductase I: fabI. Alternatively: Hexanoyl-[acp] + NADP+ <=> trans-Hex-2-enoyl-[acp] + NADPH + H+ (R04956, EC 1.3.1.10). Catalysed by enoyl-[acyl-carrier protein] reductase I: fabI.
9) Hexanoyl-[acp] + Malonyl-[acyl-carrier protein] => 3-Oxooctanoyl-[acp]. Hexanoyl-[acp] + Malonyl-[acyl-carrier protein] <=> 3-Oxooctanoyl-[acp] + CO2 + Acyl-carrier protein (R04957, EC 2.3.1.179). Catalysed by 3-oxoacyl-[acyl-carrier-protein] synthase II: fabF.
10) 3-Oxooctanoyl-[acp] <=> (3R)-3-Hydroxyoctanoyl-[acyl-carrier protein]. (3R)-3-Hydroxyoctanoyl-[acyl-carrier protein] + NADP+ <=> 3-Oxooctanoyl-[acp] + NADPH + H+ (R04536, EC 1.1.1.100). Catalysed by 3-oxoacyl-[acyl-carrier protein] reductase: fabG_1.
11) (3R)-3-Hydroxyoctanoyl-[acyl-carrier protein] <=> trans-Oct-2-enoyl-[acp]. (3R)-3-Hydroxyoctanoyl-[acyl-carrier protein] <=> trans-Oct-2-enoyl-[acp] + H2O (R04537, EC 4.2.1.59). Catalysed by 3-hydroxyacyl-[acyl-carrier protein] dehydratase / trans-2-decenoyl-[acyl-carrier protein] isomerase: fabA; 3-hydroxyacyl-[acyl-carrier-protein] dehydratase: fabZ.
12) trans-Oct-2-enoyl-[acp] <=> Octanoyl-[acp]. Octanoyl-[acp] + NAD+ <=> trans-Oct-2-enoyl-[acp] + NADH + H+ (R04958, EC 1.3.1.9). Catalysed by enoyl-[acyl-carrier protein] reductase I: fabI. Alternatively: Octanoyl-[acp] + NADP+ <=> trans-Oct-2-enoyl-[acp] + NADPH + H+ (R04959, EC 1.3.1.10). Catalysed by enoyl-[acyl-carrier protein] reductase I: fabI.
13) Octanoyl-[acp] + Malonyl-[acyl-carrier protein] => 3-Oxodecanoyl-[acp]. Octanoyl-[acp] + Malonyl-[acyl-carrier protein] <=> 3-Oxodecanoyl-[acp] + CO2 + Acyl-carrier protein (R04960, EC 2.3.1.179). Catalysed by 3-oxoacyl-[acyl-carrier-protein] synthase II: fabF.
14) 3-Oxodecanoyl-[acp] <=> (3R)-3-Hydroxydecanoyl-[acyl-carrier protein]. (3R)-3-Hydroxydecanoyl-[acyl-carrier protein] + NADP+ <=> 3-Oxodecanoyl-[acp] + NADPH (R04534, EC 1.1.1.100). Catalysed by 3-oxoacyl-[acyl-carrier protein] reductase: fabG_1.
15) (3R)-3-Hydroxydecanoyl-[acyl-carrier protein] <=> trans-Dec-2-enoyl-[acp]. (3R)-3-Hydroxydecanoyl-[acyl-carrier protein] <=> trans-Dec-2-enoyl-[acp] + H2O (R04535, EC 4.2.1.59). Catalysed by 3-hydroxyacyl-[acyl-carrier protein] dehydratase / trans-2-decenoyl-[acyl-carrier protein] isomerase: fabA; 3-hydroxyacyl-[acyl-carrier-protein] dehydratase: fabZ.
16) trans-Dec-2-enoyl-[acp] <=> Decanoyl-[acp]. Decanoyl-[acp] + NAD+ <=> trans-Dec-2-enoyl-[acp] + NADH + H+ (R04961, EC 1.3.1.9). Catalysed by enoyl-[acyl-carrier protein] reductase I: fabI. Alternatively: Decanoyl-[acp] + NADP+ <=> trans-Dec-2-enoyl-[acp] + NADPH + H+ (R04962, EC 1.3.1.10). Catalysed by enoyl-[acyl-carrier protein] reductase I: fabI.
17) Decanoyl-[acp] + Malonyl-[acyl-carrier protein] => 3-Oxododecanoyl-[acp]. Decanoyl-[acp] + Malonyl-[acyl-carrier protein] <=> 3-Oxododecanoyl-[acp] + CO2 + Acyl-carrier protein (R04963, EC 2.3.1.179). Catalysed by 3-oxoacyl-[acyl-carrier-protein] synthase II: fabF.
18) 3-Oxododecanoyl-[acp] <=> (3R)-3-Hydroxydodecanoyl-[acyl-carrier protein]. (3R)-3-Hydroxydodecanoyl-[acyl-carrier protein] + NADP+ <=> 3-Oxododecanoyl-[acp] + NADPH + H+ (R04964, EC 1.1.1.100). Catalysed by 3-oxoacyl-[acyl-carrier protein] reductase: fabG_1.
19) (3R)-3-Hydroxydodecanoyl-[acyl-carrier protein] <=> trans-Dodec-2-enoyl-[acp]. (3R)-3-Hydroxydodecanoyl-[acyl-carrier protein] <=> trans-Dodec-2-enoyl-[acp] + H2O (R04965, EC 4.2.1.59). Catalysed by 3-hydroxyacyl-[acyl-carrier protein] dehydratase / trans-2-decenoyl-[acyl-carrier protein] isomerase: fabA; 3-hydroxyacyl-[acyl-carrier-protein] dehydratase: fabZ.
20) trans-Dodec-2-enoyl-[acp] <=> Dodecanoyl-[acyl-carrier protein]. Dodecanoyl-[acyl-carrier protein] + NAD+ <=> trans-Dodec-2-enoyl-[acp] + NADH + H+ (R04724, EC 1.3.1.9). Catalysed by enoyl-[acyl-carrier protein] reductase I: fabI. Alternatively: Dodecanoyl-[acyl-carrier protein] + NADP+ <=> trans-Dodec-2-enoyl-[acp] + NADPH + H+ (R04725, EC 1.3.1.10). Catalysed by enoyl-[acyl-carrier protein] reductase I: fabI.
21) Dodecanoyl-[acyl-carrier protein] + Malonyl-[acyl-carrier protein] => 3-Oxotetradecanoyl-[acp]. Dodecanoyl-[acyl-carrier protein] + Malonyl-[acyl-carrier protein] <=> 3-Oxotetradecanoyl-[acp] + CO2 + Acyl-carrier protein (R04726, EC 2.3.1.179). Catalysed by 3-oxoacyl-[acyl-carrier-protein] synthase II: fabF.
22) 3-Oxotetradecanoyl-[acp] <=> (3R)-3-Hydroxytetradecanoyl-[acyl-carrier protein]. (3R)-3-Hydroxytetradecanoyl-[acyl-carrier protein] + NADP+ <=> 3-Oxotetradecanoyl-[acp] + NADPH + H+ (R04566, EC 1.1.1.100). Catalysed by 3-oxoacyl-[acyl-carrier protein] reductase: fabG_1.
23) (3R)-3-Hydroxytetradecanoyl-[acyl-carrier protein] <=> trans-Tetradec-2-enoyl-[acp]. (3R)-3-Hydroxytetradecanoyl-[acyl-carrier protein] <=> trans-Tetradec-2-enoyl-[acp] + H2O (R04568, EC 4.2.1.59). Catalysed by 3-hydroxyacyl-[acyl-carrier protein] dehydratase / trans-2-decenoyl-[acyl-carrier protein] isomerase: fabA; 3-hydroxyacyl-[acyl-carrier-protein] dehydratase: fabZ.
24) trans-Tetradec-2-enoyl-[acp] <=> Tetradecanoyl-[acp]. Tetradecanoyl-[acp] + NAD+ <=> trans-Tetradec-2-enoyl-[acp] + NADH + H+ (R04966, EC 1.3.1.9). Catalysed by enoyl-[acyl-carrier protein] reductase I: fabI. Alternatively: Tetradecanoyl-[acp] + NADP+ <=> trans-Tetradec-2-enoyl-[acp] + NADPH + H+ (R04967, EC 1.3.1.10). Catalysed by enoyl-[acyl-carrier protein] reductase I: fabI.
25) Tetradecanoyl-[acp] + Malonyl-[acyl-carrier protein] => 3-Oxohexadecanoyl-[acp]. Tetradecanoyl-[acp] + Malonyl-[acyl-carrier protein] <=> 3-Oxohexadecanoyl-[acp] + CO2 + Acyl-carrier protein (R04968, EC 2.3.1.179). Catalysed by 3-oxoacyl-[acyl-carrier-protein] synthase II: fabF.
26) 3-Oxohexadecanoyl-[acp] <=> (3R)-3-Hydroxypalmitoyl-[acyl-carrier protein]. (3R)-3-Hydroxypalmitoyl-[acyl-carrier protein] + NADP+ <=> 3-Oxohexadecanoyl-[acp] + NADPH + H+ (R04543, EC 1.1.1.100). Catalysed by 3-oxoacyl-[acyl-carrier protein] reductase: fabG_1.
27) (3R)-3-Hydroxypalmitoyl-[acyl-carrier protein] <=> trans-Hexadec-2-enoyl-[acp]. (3R)-3-Hydroxypalmitoyl-[acyl-carrier protein] <=> trans-Hexadec-2-enoyl-[acp] + H2O (R04544, EC 4.2.1.59). Catalysed by 3-hydroxyacyl-[acyl-carrier protein] dehydratase / trans-2-decenoyl-[acyl-carrier protein] isomerase: fabA; 3-hydroxyacyl-[acyl-carrier-protein] dehydratase: fabZ.
28) trans-Hexadec-2-enoyl-[acp] <=> Hexadecanoyl-[acp]. Hexadecanoyl-[acp] + NAD+ <=> trans-Hexadec-2-enoyl-[acp] + NADH + H+ (R04969, EC 1.3.1.9). Catalysed by enoyl-[acyl-carrier protein] reductase I: fabI. Alternatively: Hexadecanoyl-[acp] + NADP+ <=> trans-Hexadec-2-enoyl-[acp] + NADPH + H+ (R04970, EC 1.3.1.10). Catalysed by enoyl-[acyl-carrier protein] reductase I: fabI.

[Fatty acid biosynthesis, initiation (module M00082, complete in this genome)]
1) Acetyl-CoA <=> Malonyl-CoA. ATP + Acetyl-CoA + HCO3- <=> ADP + Orthophosphate + Malonyl-CoA (R00742, EC 6.4.1.2). Catalysed by acetyl-CoA carboxylase, biotin carboxylase subunit: accC (Thiofri_03602); acetyl-CoA carboxylase carboxyl transferase subunit alpha: accA (Thiofri_01789); acetyl-CoA carboxylase carboxyl transferase subunit beta: accD (Thiofri_02412); acetyl-CoA carboxylase biotin carboxyl carrier protein: accB (Thiofri_03601).
2) Malonyl-CoA => Malonyl-[acyl-carrier protein]. Malonyl-CoA + Acyl-carrier protein <=> CoA + Malonyl-[acyl-carrier protein] (R01626, EC 2.3.1.39). Catalysed by [acyl-carrier-protein] S-malonyltransferase: fabD (Thiofri_00826).
3) From the substrate of step 1: Acetyl-CoA => Acetyl-[acyl-carrier protein]. Reaction R01624.
4) Acetyl-[acyl-carrier protein] + Malonyl-[acyl-carrier protein] => Acetoacetyl-[acp]. Reaction R04355 (fabF), as in step 1 of module M00083.
- Alternative to steps 3-4: Acetyl-CoA + Malonyl-[acyl-carrier protein] => Acetoacetyl-[acp]. Acetyl-CoA + Malonyl-[acyl-carrier protein] <=> Acetoacetyl-[acp] + CoA + CO2 (R10707, EC 2.3.1.180). Catalysed by 3-oxoacyl-[acyl-carrier-protein] synthase III: fabH (Thiofri_00825).

[Further reactions]
- Hexadecanoic acid => Palmitoyl-CoA. ATP + Hexadecanoic acid + CoA <=> AMP + Palmitoyl-CoA + Diphosphate (R01280, EC 6.2.1.3). Catalysed by long-chain-fatty-acid---CoA ligase: Thiofri_00017, lcfB (Thiofri_01192).
- Acyl-[acyl-carrier protein] + Malonyl-[acyl-carrier protein] => 3-Oxoacyl-[acyl-carrier protein]. Acyl-[acyl-carrier protein] + Malonyl-[acyl-carrier protein] <=> 3-Oxoacyl-[acyl-carrier protein] + CO2 + Acyl-carrier protein (R02768, EC 2.3.1.179). Catalysed by 3-oxoacyl-[acyl-carrier-protein] synthase II: fabF.
- 3-Oxoacyl-[acyl-carrier protein] <=> (3R)-3-Hydroxyacyl-[acyl-carrier protein]. (3R)-3-Hydroxyacyl-[acyl-carrier protein] + NADP+ <=> 3-Oxoacyl-[acyl-carrier protein] + NADPH + H+ (R02767, EC 1.1.1.100). Catalysed by 3-oxoacyl-[acyl-carrier protein] reductase: fabG_1.
- (3R)-3-Hydroxyacyl-[acyl-carrier protein] <=> trans-2,3-Dehydroacyl-[acyl-carrier protein]. (3R)-3-Hydroxyacyl-[acyl-carrier protein] <=> trans-2,3-Dehydroacyl-[acyl-carrier protein] + H2O (R10208, EC 4.2.1.59). Catalysed by 3-hydroxyacyl-[acyl-carrier protein] dehydratase / trans-2-decenoyl-[acyl-carrier protein] isomerase: fabA; 3-hydroxyacyl-[acyl-carrier-protein] dehydratase: fabZ.
- trans-2,3-Dehydroacyl-[acyl-carrier protein] <=> Acyl-[acyl-carrier protein]. Acyl-[acyl-carrier protein] + NAD+ <=> trans-2,3-Dehydroacyl-[acyl-carrier protein] + NADH + H+ (R01403, EC 1.3.1.9). Catalysed by enoyl-[acyl-carrier protein] reductase I: fabI.
- trans-2,3-Dehydroacyl-[acyl-carrier protein] <=> Acyl-[acyl-carrier protein]. Acyl-[acyl-carrier protein] + NADP+ <=> trans-2,3-Dehydroacyl-[acyl-carrier protein] + NADPH + H+ (R01404, EC 1.3.1.10). Catalysed by enoyl-[acyl-carrier protein] reductase I: fabI.
- Hexadecanoyl-[acp] + Malonyl-[acyl-carrier protein] => 3-Oxostearoyl-[acp]. Hexadecanoyl-[acp] + Malonyl-[acyl-carrier protein] <=> 3-Oxostearoyl-[acp] + Acyl-carrier protein + CO2 (R07762, EC 2.3.1.179). Catalysed by 3-oxoacyl-[acyl-carrier-protein] synthase II: fabF.
- 3-Oxostearoyl-[acp] <=> (3R)-3-Hydroxyoctadecanoyl-[acyl-carrier protein]. 3-Oxostearoyl-[acp] + NADPH + H+ <=> (3R)-3-Hydroxyoctadecanoyl-[acyl-carrier protein] + NADP+ (R07763, EC 1.1.1.100). Catalysed by 3-oxoacyl-[acyl-carrier protein] reductase: fabG_1.
- (3R)-3-Hydroxyoctadecanoyl-[acyl-carrier protein] <=> (2E)-Octadecenoyl-[acp]. (3R)-3-Hydroxyoctadecanoyl-[acyl-carrier protein] <=> (2E)-Octadecenoyl-[acp] + H2O (R07764, EC 2.3.1.-, 4.2.1.-). Catalysed by 3-hydroxyacyl-[acyl-carrier-protein] dehydratase: fabZ.
- (2E)-Octadecenoyl-[acp] <=> Octadecanoyl-[acyl-carrier protein]. (2E)-Octadecenoyl-[acp] + NADH + H+ <=> Octadecanoyl-[acyl-carrier protein] + NAD+ (R07765, EC 1.3.1.9). Catalysed by enoyl-[acyl-carrier protein] reductase I: fabI.
- trans-Dec-2-enoyl-[acp] <=> cis-Dec-3-enoyl-[acp] (R07639, EC 5.3.3.14). Catalysed by 3-hydroxyacyl-[acyl-carrier protein] dehydratase / trans-2-decenoyl-[acyl-carrier protein] isomerase: fabA.
- Long-chain fatty acid => Long-chain acyl-CoA. ATP + Long-chain fatty acid + CoA <=> AMP + Diphosphate + Long-chain acyl-CoA (R00390, EC 6.2.1.3). Catalysed by long-chain-fatty-acid---CoA ligase: Thiofri_00017, lcfB.

[Modules complete in this genome]
- beta-Oxidation, acyl-CoA synthesis (M00086)
- Fatty acid biosynthesis, initiation (M00082)
- Fatty acid biosynthesis, elongation (M00083)
